MapMan bin: Amino acid metabolism > biosynthesis > aspartate family > aspartate-derived amino acids
Species: Zostera marina
Database: MapMan bin assignment (PLAZA 5.0)
Identifier: 4.1.2.2
Parent bin: Amino acid metabolism > biosynthesis > aspartate family
Child terms with annotated genes: Amino acid metabolism > biosynthesis > aspartate family > aspartate-derived amino acids > aspartate kinase (1); Amino acid metabolism > biosynthesis > aspartate family > aspartate-derived amino acids > aspartate-semialdehyde dehydrogenase (2); Amino acid metabolism > biosynthesis > aspartate family > aspartate-derived amino acids > lysine (8); Amino acid metabolism > biosynthesis > aspartate family > aspartate-derived amino acids > bifunctional homoserine dehydrogenase and aspartate kinase (1); Amino acid metabolism > biosynthesis > aspartate family > aspartate-derived amino acids > homoserine kinase (1); Amino acid metabolism > biosynthesis > aspartate family > aspartate-derived amino acids > methionine (13); Amino acid metabolism > biosynthesis > aspartate family > aspartate-derived amino acids > threonine (1); Amino acid metabolism > biosynthesis > aspartate family > aspartate-derived amino acids > isoleucine (6)

Amino acid metabolism > biosynthesis > aspartate family > aspartate-derived amino acids > aspartate kinase (1):
- Zosma01g25630

Amino acid metabolism > biosynthesis > aspartate family > aspartate-derived amino acids > aspartate-semialdehyde dehydrogenase (2):
- Zosma02g13860
- Zosma07g02820

Amino acid metabolism > biosynthesis > aspartate family > aspartate-derived amino acids > lysine (8):
- Zosma02g10190
- Zosma03g02490
- Zosma03g30110
- Zosma04g15030
- Zosma04g15090
- Zosma04g16710
- Zosma05g05350
- Zosma07g03380

Amino acid metabolism > biosynthesis > aspartate family > aspartate-derived amino acids > bifunctional homoserine dehydrogenase and aspartate kinase (1):
Zosma03g24700

Amino acid metabolism > biosynthesis > aspartate family > aspartate-derived amino acids > homoserine kinase (1):
Zosma05g04900

Amino acid metabolism > biosynthesis > aspartate family > aspartate-derived amino acids > methionine (13):
- Zosma01g19980
- Zosma01g33920
- Zosma02g16710
- Zosma03g25460
- Zosma03g36790
- Zosma04g22870
- Zosma05g11360
- Zosma05g12310
- Zosma05g33040
- Zosma06g17270
- Zosma06g26540
- Zosma06g29760
- Zosma07g00690

Amino acid metabolism > biosynthesis > aspartate family > aspartate-derived amino acids > threonine (1):
- Zosma05g23860

Amino acid metabolism > biosynthesis > aspartate family > aspartate-derived amino acids > isoleucine (6):
Zosma05g09790 Zosma03g16720 Zosma06g18530 Zosma06g02900 Zosma05g13930 Zosma05g01530
